Pathway: beta-Alanine metabolism - Polynucleobacter necessarius
KEGG pathway pne00410
Organism: Polynucleobacter necessarius (Prokaryotes > Bacteria > Betaproteobacteria > Polynucleobacter)
Derived from the reference map by orthology, which does not show that the pathway is active here.
Only part of this genome's gene assignments is listed here.
Class: Metabolism > Metabolism of other amino acids

## Reactions
* Propenoyl-CoA <=> 3-Hydroxypropionyl-CoA. 3-Hydroxypropionyl-CoA <=> Propenoyl-CoA + H2O (R03045, EC 4.2.1.17). Catalysed by enoyl-CoA hydratase: Pnec_0166.
* beta-Alanine => Pantothenate. ATP + (R)-Pantoate + beta-Alanine <=> AMP + Diphosphate + Pantothenate (R02473, EC 6.3.2.1). Catalysed by pantoate--beta-alanine ligase: Pnec_1212.
* Malonyl-CoA => Acetyl-CoA. Malonyl-CoA <=> Acetyl-CoA + CO2 (R00233, EC 4.1.1.9). Catalysed by malonyl-CoA decarboxylase: Pnec_1228.
